NADH dehydrogenase in Mageeibacillus indolicus UPII9-5

Genome GCF_000025225.2 (Clostridia); 1 of 15 orthologous groups present.

- NuoI, Formate hydrogenlyase subunit 6/NADH:ubiquinone oxidoreductase 23 kD subunit (chain I) (COG1143; EC 7.1.1.2): HMPREF0868_RS00895 (WP_012992825.1, 283 aa), HMPREF0868_RS03390 (WP_012993299.1, 56 aa), HMPREF0868_RS05295 (WP_012993677.1, 1182 aa)
Not found in this genome: NuoB (COG0377), NuoD (COG0649), NuoK (COG0713), NuoA (COG0838), NuoJ (COG0839), NuoC (COG0852), NuoH (COG1005), NuoN (COG1007), NuoM (COG1008), NuoL (COG1009), NuoG (COG1034), NuoF (COG1894), NuoE (COG1905), NDUFA12 (COG3761)
